MapMan bin: Multi-process regulation > G-protein-dependent signalling > heterotrimeric G-protein complex
Species: Eucalyptus grandis
Database: MapMan bin assignment (PLAZA 5.0)
Identifier: 27.9.2
Parent bin: Multi-process regulation > G-protein-dependent signalling
Child terms with annotated genes: Multi-process regulation > G-protein-dependent signalling > heterotrimeric G-protein complex > canonical component alpha (GPA) (1); Multi-process regulation > G-protein-dependent signalling > heterotrimeric G-protein complex > non-canonical component alpha (XLG) (7); Multi-process regulation > G-protein-dependent signalling > heterotrimeric G-protein complex > component beta (1); Multi-process regulation > G-protein-dependent signalling > heterotrimeric G-protein complex > component gamma (4)

Multi-process regulation > G-protein-dependent signalling > heterotrimeric G-protein complex > canonical component alpha (GPA) (1):
- LOC104437937 (guanine nucleotide-binding protein alpha-1 subunit)

Multi-process regulation > G-protein-dependent signalling > heterotrimeric G-protein complex > non-canonical component alpha (XLG) (7):
- LOC104444275 (extra-large guanine nucleotide-binding protein 3)
- LOC104456367 (extra-large guanine nucleotide-binding protein 3)
- Eucgr.I01221
- LOC104418632 (extra-large guanine nucleotide-binding protein 1)
- LOC104420539 (extra-large guanine nucleotide-binding protein 1)
- LOC104418795 (extra-large guanine nucleotide-binding protein 1)
- Eucgr.L01748

Multi-process regulation > G-protein-dependent signalling > heterotrimeric G-protein complex > component beta (1):
- LOC104418830 (guanine nucleotide-binding protein subunit beta-2)

Multi-process regulation > G-protein-dependent signalling > heterotrimeric G-protein complex > component gamma (4):
- LOC104453514 (guanine nucleotide-binding protein subunit gamma 2)
- LOC104437991 (guanine nucleotide-binding protein subunit gamma 3)
- LOC104417334 (uncharacterized LOC104417334)
- LOC104427288 (guanine nucleotide-binding protein subunit gamma 2)
